MapMan bin: Protein homeostasis > protein quality control > mitochondrial Hsp70 chaperone system > nucleotide exchange factor (MGE)
Species: Beta vulgaris subsp. vulgaris
Database: MapMan bin assignment (MapMan store resource 534)
Identifier: 19.1.3.3
Parent bin: Protein homeostasis > protein quality control > mitochondrial Hsp70 chaperone system

Genes assigned to this bin (1):
- bv4_089100_jhnr
